CDP-diacylglycerol biosynthesis in Corynebacterium resistens DSM 45100

Class: Phospholipid metabolism. Proteins placed by automatic annotation (unreviewed entries).

Sub-pathway: CDP-diacylglycerol from sn-glycerol 3-phosphate
Step 3 of 3: phosphatidate cytidylyltransferase (EC 2.7.7.41). Genes: cdsA (CRES_1263, F8DYA8)
  a 1,2-diacyl-sn-glycero-3-phosphate + CTP + H(+) = a CDP-1,2-diacyl-sn-glycerol + diphosphate [RHEA:16229]
